Glycine biosynthesis in Aliirhizobium cellulosilyticum

Class: Amino-acid biosynthesis. Proteins placed by automatic annotation (unreviewed entries).

Sub-pathway: glycine from L-serine
Step 1 of 1: glycine hydroxymethyltransferase (EC 2.1.2.1). Genes: glyA (GGE31_004090, A0A7W6SAY0)
  (6R)-5,10-methylene-5,6,7,8-tetrahydrofolate + glycine + H2O = (6S)-5,6,7,8-tetrahydrofolate + L-serine [RHEA:15481]
